A KEGG organism pathway
Organism: Agromyces archimandritae (Prokaryotes > Bacteria > Actinomycetota > Agromyces)
Projected from a reference pathway through KEGG orthologs, so not all of it need apply to this organism.

Reactions
di-trans,poly-cis-Undecaprenyl diphosphate => di-trans,poly-cis-Undecaprenyl phosphate. di-trans,poly-cis-Undecaprenyl diphosphate + H2O <=> di-trans,poly-cis-Undecaprenyl phosphate + Orthophosphate (R05627, EC 3.6.1.27). Catalysed by undecaprenyl-diphosphatase: G127AT_00300.
UDP-N-acetyl-D-glucosamine + di-trans,poly-cis-Undecaprenyl phosphate => N-Acetyl-alpha-D-glucosaminyl-diphospho-ditrans,octacis-undecaprenol. UDP-N-acetyl-D-glucosamine + di-trans,poly-cis-Undecaprenyl phosphate <=> N-Acetyl-alpha-D-glucosaminyl-diphospho-ditrans,octacis-undecaprenol + UMP (R12859, EC 2.7.8.33). Catalysed by UDP-GlcNAc:undecaprenyl-phosphate/decaprenyl-phosphate GlcNAc-1-phosphate transferase: G127AT_02680.
CDP-glycerol + 4-O-[(2R)-1-Glycerophospho]-N-acetyl-beta-D-mannosaminyl-(1->4)-N-acetyl-alpha-D-glucosaminyl-diphospho-ditrans,octacis-undecaprenol => PolyGroP-WTA. n CDP-glycerol + 4-O-[(2R)-1-Glycerophospho]-N-acetyl-beta-D-mannosaminyl-(1->4)-N-acetyl-alpha-D-glucosaminyl-diphospho-ditrans,octacis-undecaprenol <=> n CMP + PolyGroP-WTA (R12861, EC 2.7.8.12). Catalysed by CDP-glycerol glycerophosphotransferase: G127AT_03220, G127AT_03345.

This pathway is Teichoic acid biosynthesis - Agromyces archimandritae.
KEGG pathway aarc00552
Class: Metabolism > Glycan biosynthesis and metabolism
